AGORA2 Rudanella lutea DSM 19387: Pyruvate metabolism
Organism: Rudanella lutea DSM 19387
12 reactions and 20 genes.

1. aldehyde dehydrogenase (aminoacetaldehyde, nad[c]), EC 1.2.1.3
   Aminoacetaldehyde + H2O + NAD+ <-> Glycine + 2 H+ + NADH  (cytosol)
   Genes: g.29244.CDS.758 or g.29244.CDS.4238

2. Acetyl-CoA:carbon-dioxide ligase (ADP-forming), EC 6.4.1.2
   Acetyl-CoA + Carboxybiotin-carboxyl-carrier protein -> Holocarboxylase (biotin covalent bound to Lys residue of apoC) + Malonyl-CoA  (cytosol)
   Genes: (g.29244.CDS.1915 or g.29244.CDS.1653) and (g.29244.CDS.1915 or g.29244.CDS.2135)

3. acetoin dehydrogenase, EC 1.1.1.5
   (R)-Acetoin + NAD+ -> Diacetyl + H+ + NADH  (cytosol)
   Genes: g.29244.CDS.4348

4. 2-Oxogluterate synthase, EC 1.2.4.2, 1.8.1.4, 2.3.1.61
   CO2 + NADH + Succinyl-CoA -> 2-Oxoglutarate + CoA + NAD+  (cytosol)
   Genes: 1089547.3.peg.2840 or 1089547.3.peg.2958 or 1089547.3.peg.2959

5. alcohol dehydrogenase (glycerol), EC 1.1.1.1
   D-Glyceraldehyde + H+ + NADH <-> Glycerol + NAD+  (cytosol)
   Genes: g.29244.CDS.4658 or g.29244.CDS.2336 or g.29244.CDS.4412 or g.29244.CDS.2896

6. Hydroxyacylglutathione Hydrolase, EC 3.1.2.6
   H2O + (R)-S-lactoylglutathionate(1-) -> Reduced glutathione + H+ + D-lactate  (cytosol)
   Genes: g.29244.CDS.4673

7. D-Lactate dehydrogenase irreversible, EC 1.1.2.4, 1.1.2.5
   2 Ferricytochrome c + D-lactate -> 2 Ferrocytochrome C + 2 H+ + Pyruvate  (cytosol)
   Genes: g.29244.CDS.263

8. D-Lactate Dehydrogenase, EC 1.1.1.28
   D-lactate + NAD+ <-> H+ + NADH + Pyruvate  (cytosol)
   Genes: g.29244.CDS.263 or g.29244.CDS.263

9. D-lactate dehydrogenase, EC 1.1.2.4
   D-lactate + Ubiquinone-8 -> Pyruvate + Ubiquinol-8  (cytosol)
   Genes: g.29244.CDS.263

10. Lactaldehyde Dehydrogenase, EC 1.2.1.22
   H2O + (S)-lactaldehyde + NAD+ -> 2 H+ + L-lactate + NADH  (cytosol)
   Genes: g.29244.CDS.188 or (g.29244.CDS.1195 and g.29244.CDS.1195)

11. S lactate acetaldehyde lyase formate forming
   L-lactate -> Acetaldehyde + Formate  (cytosol)
   Genes: g.29244.CDS.1170 or g.29244.CDS.259

12. Malic Enzyme (NADP), EC 1.1.1.40
   L-malate + NADP+ -> CO2 + NADPH + Pyruvate  (cytosol)
   Genes: g.29244.CDS.1319

Genes: g.29244.CDS.758, g.29244.CDS.4238, g.29244.CDS.1915, g.29244.CDS.1653, g.29244.CDS.2135, g.29244.CDS.4348, 1089547.3.peg.2840, 1089547.3.peg.2958, 1089547.3.peg.2959, g.29244.CDS.4658, g.29244.CDS.2336, g.29244.CDS.4412, g.29244.CDS.2896, g.29244.CDS.263, g.29244.CDS.4673, g.29244.CDS.1170, g.29244.CDS.259, g.29244.CDS.188, g.29244.CDS.1195, g.29244.CDS.1319